TRNA-queuosine biosynthesis in Erwinia tasmaniensis Et1/99

Class: tRNA modification. Proteins placed by automatic annotation (unreviewed entries).

Member: epoxyqueuosine reductase (EC 1.17.99.6). Genes: queH (ETA_14130, B2VFG5)
  epoxyqueuosine(34) in tRNA + AH2 = queuosine(34) in tRNA + A + H2O [RHEA:32159]
